Lysine degradation - Methylobacterium phyllosphaerae
KEGG pathway mphy00310
Organism: Methylobacterium phyllosphaerae (Prokaryotes > Bacteria > Alphaproteobacteria > Methylobacterium)
Derived from the reference map by orthology, which does not show that the pathway is active here.
Class: Metabolism > Amino acid metabolism

Reactions
- 5-Oxopentanoate <=> Glutarate. 5-Oxopentanoate + NAD+ + H2O <=> Glutarate + NADH + H+ (R02401, EC 1.2.1.20). Catalysed by succinate-semialdehyde dehydrogenase / glutarate-semialdehyde dehydrogenase: MCBMB27_02021, MCBMB27_04832.
- Glutaryl-CoA => Crotonoyl-CoA. Glutaryl-CoA + Electron-transferring flavoprotein <=> Crotonoyl-CoA + Reduced electron-transferring flavoprotein + CO2 (R02488, EC 1.3.8.6). Catalysed by glutaryl-CoA dehydrogenase: MCBMB27_04537.
- Crotonoyl-CoA => (S)-3-Hydroxybutanoyl-CoA. (S)-3-Hydroxybutanoyl-CoA <=> Crotonoyl-CoA + H2O (R03026, EC 4.2.1.17). Catalysed by enoyl-CoA hydratase: MCBMB27_03263; 3-hydroxyacyl-CoA dehydrogenase / enoyl-CoA hydratase / 3-hydroxybutyryl-CoA epimerase: MCBMB27_04989.
- (S)-3-Hydroxybutanoyl-CoA <=> Acetoacetyl-CoA. (S)-3-Hydroxybutanoyl-CoA + NAD+ <=> Acetoacetyl-CoA + NADH + H+ (R01975, EC 1.1.1.35). Catalysed by 3-hydroxyacyl-CoA dehydrogenase / enoyl-CoA hydratase / 3-hydroxybutyryl-CoA epimerase: MCBMB27_04989.
- Acetoacetyl-CoA => Acetyl-CoA. 2 Acetyl-CoA <=> CoA + Acetoacetyl-CoA (R00238, EC 2.3.1.9). Catalysed by acetyl-CoA C-acetyltransferase: MCBMB27_00281, MCBMB27_00945, MCBMB27_03963, MCBMB27_04560, MCBMB27_04986.
- (R)-2-Hydroxyglutarate <=> 2-Oxoglutarate (R13036, EC 1.1.-.-). Catalysed by (R)-2-hydroxyglutarate dehydrogenase: MCBMB27_03055.
- [Dihydrolipoyllysine-residue succinyltransferase] S-glutaryldihydrolipoyllysine => Glutaryl-CoA. Glutaryl-CoA + Enzyme N6-(dihydrolipoyl)lysine <=> CoA + [Dihydrolipoyllysine-residue succinyltransferase] S-glutaryldihydrolipoyllysine (R02571, EC 2.3.1.61). Catalysed by 2-oxoglutarate dehydrogenase E2 component (dihydrolipoamide succinyltransferase): MCBMB27_00519.
- Enzyme N6-(dihydrolipoyl)lysine => Enzyme N6-(lipoyl)lysine. Enzyme N6-(dihydrolipoyl)lysine + NAD+ <=> Enzyme N6-(lipoyl)lysine + NADH + H+ (R07618, EC 1.8.1.4). Catalysed by dihydrolipoyl dehydrogenase: MCBMB27_00521, MCBMB27_00588, MCBMB27_03208, MCBMB27_04907.
- L-Lysine <=> (3S)-3,6-Diaminohexanoate (R00461, EC 5.4.3.2). Catalysed by lysine 2,3-aminomutase: MCBMB27_02183.
- D-Lysine <=> 6-Amino-2-oxohexanoate. D-Lysine + 2-Oxo acid <=> 6-Amino-2-oxohexanoate + D-Amino acid (R02851, EC 2.6.1.21). Catalysed by D-alanine transaminase: MCBMB27_04932.
- 4-Trimethylammoniobutanal => 4-Trimethylammoniobutanoate. 4-Trimethylammoniobutanal + NAD+ + H2O <=> 4-Trimethylammoniobutanoate + NADH + H+ (R03283, EC 1.2.1.3). Catalysed by aldehyde dehydrogenase (NAD+): MCBMB27_04288.
